Organism: Arcticibacterium luteifluviistationis. Proteins placed by automatic annotation (unreviewed entries).

Member: anhydro-N-acetylmuramic acid kinase (EC 2.7.1.170). Genes: anmK (DJ013_16815, A0A2Z4GG33)
  1,6-anhydro-N-acetyl-beta-muramate + ATP + H2O = N-acetyl-D-muramate 6-phosphate + ADP + H(+) [RHEA:24952]

Pathway: 1,6-anhydro-N-acetylmuramate degradation (amino-sugar metabolism) in Arcticibacterium luteifluviistationis.
